Ubiquinone biosynthesis in Hoyosella subflava DQS3-9A1

Genome GCF_000214175.1 (Actinomycetota); 4 of 9 orthologous groups present.

- UbiA, 4-hydroxybenzoate polyprenyltransferase (COG0382; EC 2.5.1.39): AS9A_RS00495 (WP_013804913.1, 317 aa)
  an all-trans-polyprenyl diphosphate + 4-hydroxybenzoate = a 4-hydroxy-3-(all-trans-polyprenyl)benzoate + diphosphate
- UbiH, 2-polyprenyl-6-methoxyphenol hydroxylase (COG0654; EC 1.14.13.240): AS9A_RS10975 (WP_013807070.1, 450 aa), AS9A_RS11210 (WP_013807120.1, 504 aa), AS9A_RS12325 (WP_013807352.1, 378 aa), AS9A_RS13340 (WP_013807571.1, 627 aa), AS9A_RS13770 (WP_013807657.1, 514 aa)
  a 2-(all-trans-polyprenyl)phenol + NADPH + O2 + H(+) = a 3-(all-trans-polyprenyl)benzene-1,2-diol + NADP(+) + H2O
- AarF, Probable protein kinase of UbiI (COG0661): AS9A_RS17925 (WP_013808528.1, 437 aa)
- UbiG, 2-polyprenyl-6-hydroxyphenol methylase (COG2227; EC 2.1.1.222): AS9A_RS12830 (WP_041451068.1, 479 aa), AS9A_RS15500 (WP_237707961.1, 235 aa), AS9A_RS19740 (WP_013808910.1, 264 aa)
  a 3-(all-trans-polyprenyl)benzene-1,2-diol + S-adenosyl-L-methionine = a 2-methoxy-6-(all-trans-polyprenyl)phenol + S-adenosyl-L-homocysteine + H(+)
Not found in this genome: UbiC (COG3161), UbiD (COG0043), UbiX (COG0163), COQ7 (COG2941), COQ4 (COG5031)
